Pathway: RNA polymerase - Acetivibrio clariflavus
KEGG pathway ccl03020
Organism: Acetivibrio clariflavus (Prokaryotes > Bacteria > Clostridia > Acetivibrio)
The steps and any description are KEGG's general ones. This genome's genes are matched to them by orthology.
Class: Genetic Information Processing > Transcription

Genes
Clocl_0655: DNA-directed RNA polymerase subunit beta [K03043; EC 2.7.7.6]
Clocl_0656: DNA-directed RNA polymerase subunit beta' [K03046; EC 2.7.7.6]
Clocl_3866: DNA-directed RNA polymerase, alpha subunit [K03040; EC 2.7.7.6]
Clocl_2758: DNA-directed RNA polymerase subunit omega [K03060; EC 2.7.7.6]
